# Lipid metabolism > phytosterol biosynthesis > plant sterol pathway > sterol delta7 reductase

Organism: Erigeron canadensis
Source: MapMan bin assignment (PLAZA 5.0)

Genes assigned to this bin (1):
- ECA234G3188

Identifier: 5.5.1.6
Parent bin: Lipid metabolism > phytosterol biosynthesis > plant sterol pathway
